A KEGG organism pathway
Organism: Teichococcus cervicalis (Prokaryotes > Bacteria > Alphaproteobacteria > Roseomonas)
Derived from the reference map by orthology, which does not show that the pathway is active here.

[Reaction sequence 1]
Step 1: Tetrahydrofolate <=> 5,10-Methylenetetrahydrofolate. 5,10-Methylenetetrahydrofolate + Glycine + H2O <=> Tetrahydrofolate + L-Serine (R00945, EC 2.1.2.1). Catalysed by glycine hydroxymethyltransferase: PFY06_06990.
Step 2: 5,10-Methylenetetrahydrofolate <=> 5,10-Methenyltetrahydrofolate. 5,10-Methylenetetrahydrofolate + NADP+ <=> 5,10-Methenyltetrahydrofolate + NADPH (R01220, EC 1.5.1.5). Catalysed by methylenetetrahydrofolate dehydrogenase (NADP+) / methenyltetrahydrofolate cyclohydrolase: folD (PFY06_00035).
Step 3: 5,10-Methenyltetrahydrofolate <=> 10-Formyltetrahydrofolate. 5,10-Methenyltetrahydrofolate + H2O <=> 10-Formyltetrahydrofolate + H+ (R01655, EC 3.5.4.9). Catalysed by methylenetetrahydrofolate dehydrogenase (NADP+) / methenyltetrahydrofolate cyclohydrolase: folD.
Step 4: 10-Formyltetrahydrofolate <=> Tetrahydrofolate. Tetrahydrofolate + Formate + ATP <=> ADP + Orthophosphate + 10-Formyltetrahydrofolate (R00943, EC 6.3.4.3). Catalysed by formate--tetrahydrofolate ligase: PFY06_05715.

[Further reactions]
5-Methyltetrahydrofolate <=> Tetrahydrofolate. 5-Methyltetrahydrofolate + L-Homocysteine <=> Tetrahydrofolate + L-Methionine (R00946, EC 2.1.1.13). Catalysed by 5-methyltetrahydrofolate--homocysteine methyltransferase: metH (PFY06_00255).
Tetrahydrofolate <=> 5,10-Methylenetetrahydrofolate. [Protein]-S8-aminomethyldihydrolipoyllysine + Tetrahydrofolate <=> Dihydrolipoylprotein + 5,10-Methylenetetrahydrofolate + Ammonia (R04125, EC 2.1.2.10). Catalysed by glycine cleavage system T protein (aminomethyltransferase): gcvT (PFY06_14885).
5,10-Methylenetetrahydrofolate <=> Tetrahydrofolate. 5,10-Methylenetetrahydrofolate + dUMP + NADPH + H+ <=> Tetrahydrofolate + dTMP + NADP+ (R06613, EC 2.1.1.148). Catalysed by thymidylate synthase (FAD): thyX (PFY06_06640).
5,10-Methylenetetrahydrofolate => 5-Methyltetrahydrofolate. 5-Methyltetrahydrofolate + NAD+ <=> 5,10-Methylenetetrahydrofolate + NADH + H+ (R07168, EC 1.5.1.54). Catalysed by methylenetetrahydrofolate reductase (NADH): metF (PFY06_06430).
5,10-Methenyltetrahydrofolate => Folinic acid. Folinic acid <=> 5,10-Methenyltetrahydrofolate + H2O (R02300, EC 2.1.2.10). Catalysed by glycine cleavage system T protein (aminomethyltransferase): gcvT.
Folinic acid => 5,10-Methenyltetrahydrofolate. ATP + Folinic acid + H+ <=> ADP + Orthophosphate + 5,10-Methenyltetrahydrofolate (R02301, EC 6.3.3.2). Catalysed by 5-formyltetrahydrofolate cyclo-ligase: PFY06_11795.
5,10-Methenyltetrahydrofolate => Tetrahydrofolate. 5'-Phosphoribosylglycinamide + 5,10-Methenyltetrahydrofolate + H2O <=> 5'-Phosphoribosyl-N-formylglycinamide + Tetrahydrofolate (R04326, EC 2.1.2.2). Catalysed by phosphoribosylglycinamide formyltransferase 1: purN (PFY06_14125).
10-Formyltetrahydrofolate => Tetrahydrofolate. 10-Formyltetrahydrofolate + H2O <=> Formate + Tetrahydrofolate (R00944, EC 3.5.1.10). Catalysed by formyltetrahydrofolate deformylase: purU (PFY06_07550).
10-Formyltetrahydrofolate => Tetrahydrofolate. L-Methionyl-tRNA + 10-Formyltetrahydrofolate <=> Tetrahydrofolate + N-Formylmethionyl-tRNA (R03940, EC 2.1.2.9). Catalysed by methionyl-tRNA formyltransferase: fmt (PFY06_10265).
10-Formyltetrahydrofolate <=> Tetrahydrofolate. 10-Formyltetrahydrofolate + 5'-Phosphoribosylglycinamide <=> Tetrahydrofolate + 5'-Phosphoribosyl-N-formylglycinamide (R04325, EC 2.1.2.2). Catalysed by phosphoribosylglycinamide formyltransferase 1: purN.
10-Formyltetrahydrofolate <=> Tetrahydrofolate. 10-Formyltetrahydrofolate + 1-(5'-Phosphoribosyl)-5-amino-4-imidazolecarboxamide <=> Tetrahydrofolate + 1-(5'-Phosphoribosyl)-5-formamido-4-imidazolecarboxamide (R04560, EC 2.1.2.3). Catalysed by phosphoribosylaminoimidazolecarboxamide formyltransferase / IMP cyclohydrolase: purH (PFY06_00375).

Name of this pathway: One carbon pool by folate - Teichococcus cervicalis
KEGG pathway rcv00670
Class: Metabolism > Metabolism of cofactors and vitamins

[Modules complete in this genome]
C1-unit interconversion, prokaryotes (M00140)
Glycine cleavage system (M00621)
